Heme O biosynthesis in Cellulomonas uda

Class: Porphyrin-containing compound metabolism. Proteins placed by automatic annotation (unreviewed entries).

Sub-pathway: heme O from protoheme
Step 1 of 1: heme o synthase (EC 2.5.1.141). Genes: ctaB (CUD01_23280, A0A4Y3KER5)
  heme b + (2E,6E)-farnesyl diphosphate + H2O = Fe(II)-heme o + diphosphate [RHEA:28070]
